ecModel_batch_curated (Yeast-Species-GEMs, ec_Kluyveromyces_lactis_GEM): Starch and sucrose metabolism
Organism: Kluyveromyces lactis
37 reactions and 36 genes.

1. alpha-glucosidase, EC 3.2.1.10, 3.2.1.20
   H2O + maltose => 2 D-glucose  (cytoplasm)
   Genes: Q6CSK8_KLULA or MAL32 [YBR299W] or IMA1 [YGR287C] or MAL12 [YGR292W] or IMA3 [YIL172C] or IMA5 [YJL216C] or IMA4 [YJL221C]

2. hexokinase (D-glucose:ATP) (No1)
   ATP + D-glucose + 0.00016633 prot_P33284 => ADP + D-glucose 6-phosphate + H+  (cytoplasm)

3. phosphoglucomutase, EC 5.4.2.2
   D-glucose 6-phosphate => D-glucose 1-phosphate  (cytoplasm)
   Genes: PGM2 [YMR105C] or KLLA0_B12694g [Q6CVE3_KLULA]

4. phosphoglucomutase (reversible), EC 5.4.2.2
   D-glucose 1-phosphate => D-glucose 6-phosphate  (cytoplasm)
   Genes: PGM2 [YMR105C] or KLLA0_B12694g [Q6CVE3_KLULA]

5. alpha,alpha-trehalose-phosphate synthase (UDP-forming) (arm)
   D-glucose 6-phosphate + UDP-D-glucose => pmet_r_0195  (cytoplasm)
   Genes: (TPS1 [TPS1_KLULA] and TPS2 [Q6CNT2_KLULA] and TSL1 [Q6CNN2_KLULA]) or (TPS1 [TPS1_KLULA] and TPS2 [Q6CNT2_KLULA] and TPS3 [YMR261C])

6. alpha,alpha-trehalose-phosphate synthase (UDP-forming) (No1)
   pmet_r_0195 + 3.8052e-05 prot_Q07158 + 3.8052e-05 prot_Q6CNN2 + 3.8052e-05 prot_Q6CNT2 => alpha,alpha-trehalose 6-phosphate + H+ + UDP  (cytoplasm)
   Genes: TPS1 [TPS1_KLULA] and TPS2 [Q6CNT2_KLULA] and TSL1 [Q6CNN2_KLULA]

7. trehalose-phosphatase (arm)
   alpha,alpha-trehalose 6-phosphate + H2O => pmet_r_1051  (cytoplasm)
   Genes: (TPS1 [TPS1_KLULA] and TPS2 [Q6CNT2_KLULA] and TSL1 [Q6CNN2_KLULA]) or (TPS1 [TPS1_KLULA] and TPS2 [Q6CNT2_KLULA] and TPS3 [YMR261C])

8. trehalose-phosphatase (No1)
   3.8052e-05 prot_Q07158 + 3.8052e-05 prot_Q6CNN2 + 3.8052e-05 prot_Q6CNT2 + pmet_r_1051 => phosphate + trehalose  (cytoplasm)
   Genes: TPS1 [TPS1_KLULA] and TPS2 [Q6CNT2_KLULA] and TSL1 [Q6CNN2_KLULA]

9. alpha,alpha-trehalase, EC 3.2.1.28
   H2O + trehalose => 2 D-glucose  (cytoplasm)
   Genes: NTH1 [YDR001C]

10. trehalose-phosphatase (No2)
   3.8052e-05 prot_Q07158 + 3.8052e-05 prot_Q6CNT2 + pmet_r_1051 => phosphate + trehalose  (cytoplasm)
   Genes: TPS1 [TPS1_KLULA] and TPS2 [Q6CNT2_KLULA]

11. alpha,alpha-trehalose-phosphate synthase (UDP-forming) (No2)
   pmet_r_0195 + 3.8052e-05 prot_Q07158 + 3.8052e-05 prot_Q6CNT2 => alpha,alpha-trehalose 6-phosphate + H+ + UDP  (cytoplasm)
   Genes: TPS1 [TPS1_KLULA] and TPS2 [Q6CNT2_KLULA]

12. glucose-6-phosphate isomerase (No1)
   D-glucose 6-phosphate + 2.7778e-07 prot_P12341 => D-fructose 6-phosphate  (cytoplasm)
   Genes: PGI1 [G6PI_KLULA]

13. glucose-6-phosphate isomerase (reversible) (No1)
   D-fructose 6-phosphate + 4.2735e-07 prot_P12341 => D-glucose 6-phosphate  (cytoplasm)
   Genes: PGI1 [G6PI_KLULA]

14. UTP-glucose-1-phosphate uridylyltransferase (No1)
   D-glucose 1-phosphate + H+ + UTP + 2.9728e-06 prot_Q6CIL7 => diphosphate + UDP-D-glucose  (cytoplasm)
   Genes: KLLA0_F25652g [Q6CIL7_KLULA]

15. 1,3-beta-glucan synthase (arm)
   UDP-D-glucose => pmet_r_0005  (cytoplasm)
   Genes: GSC2 [Q6CTB0_KLULA] or FKS3 [YMR306W] or (FKS1 [YLR342W] and KLLA0_C03542g [Q6CUN5_KLULA])

16. 1,3-beta-glucan synthase (No1)
   pmet_r_0005 [cytoplasm] + 2.0129e-05 prot_Q6CTB0 [cytoplasm] => (1->3)-beta-D-glucan [cell envelope] + H+ [cytoplasm] + UDP [cytoplasm]
   Genes: GSC2 [Q6CTB0_KLULA]

17. 1,3-beta-glucan synthase (No2)
   pmet_r_0005 [cytoplasm] + 2.0129e-05 prot_Q6CUN5 [cytoplasm] => (1->3)-beta-D-glucan [cell envelope] + H+ [cytoplasm] + UDP [cytoplasm]
   Genes: KLLA0_C03542g [Q6CUN5_KLULA]

18. glycogen (starch) synthase (arm)
   H2O + UDP-D-glucose => pmet_r_0510  (cytoplasm)
   Genes: (KLLA0_F23133g [Q6CIX8_KLULA] and GLG2 [YJL137C]) or (KLLA0_F23133g [Q6CIX8_KLULA] and KLLA0_A05709g [Q6CXT5_KLULA]) or (GLG2 [YJL137C] and GSY2 [YLR258W]) or (KLLA0_A05709g [Q6CXT5_KLULA] and GSY2 [YLR258W])

19. glycogen (starch) synthase (No1)
   pmet_r_0510 + 6.1387e-07 prot_Q6CIX8 => glycogen + H+ + UDP  (cytoplasm)
   Genes: KLLA0_F23133g [Q6CIX8_KLULA]

20. glucan 1,4-alpha-glucosidase, EC 2.4.1.25, 3.2.1.33
   glycogen + H2O => D-glucose  (cytoplasm)
   Genes: GDB1 [Kluyveromyces_lactis@Seq_4617]

21. glycogen phosphorylase (No1)
   glycogen + phosphate + 5.5006e-06 prot_Q6CKK1 => D-glucose 1-phosphate  (cytoplasm)
   Genes: GPH1 [Q6CKK1_KLULA]

22. glycogen (starch) synthase (No2)
   pmet_r_0510 + 6.1387e-07 prot_Q6CIX8 + 6.1387e-07 prot_Q6CXT5 => glycogen + H+ + UDP  (cytoplasm)
   Genes: KLLA0_F23133g [Q6CIX8_KLULA] and KLLA0_A05709g [Q6CXT5_KLULA]

23. glycogen (starch) synthase (No3)
   pmet_r_0510 + 6.1387e-07 prot_Q6CXT5 => glycogen + H+ + UDP  (cytoplasm)
   Genes: KLLA0_A05709g [Q6CXT5_KLULA]

24. UTP-glucose-1-phosphate uridylyltransferase (reversible) (No1)
   diphosphate + UDP-D-glucose + 4.3745e-05 prot_Q6CIL7 => D-glucose 1-phosphate + H+ + UTP  (cytoplasm)
   Genes: KLLA0_F25652g [Q6CIL7_KLULA]

25. glucan 1,4-alpha-glucosidase, vacuole, EC 3.2.1.3
   glycogen + H2O => D-glucose  (vacuole)
   Genes: SGA1 [Q6CLC5_KLULA]

26. alpha,alpha-trehalase (arm)
   H2O + trehalose => pmet_r_0193  (vacuole)
   Genes: ATH1 [Q6CP92_KLULA] or NTH2 [TREA_KLULA]

27. alpha,alpha-trehalase (No1)
   pmet_r_0193 [vacuole] + 1.6633e-06 prot_Q6CP92 [cytoplasm] => 2 D-glucose [vacuole]
   Genes: ATH1 [Q6CP92_KLULA]

28. alpha,alpha-trehalase (No2)
   pmet_r_0193 [vacuole] + 1.6633e-06 prot_P49381 [cytoplasm] => 2 D-glucose [vacuole]
   Genes: NTH2 [TREA_KLULA]

29. exo-1,3-beta-glucan glucohydrase (arm)
   (1->3)-beta-D-glucan + H2O => pmet_r_0370  (extracellular)
   Genes: BGL2 [Q6CLH2_KLULA] or EXG1 [EXG_KLULA] or DSE4 [Q6CQH5_KLULA] or SPR1 [YOR190W]

30. exo-1,3-beta-glucan glucohydrase (No1)
   pmet_r_0370 [extracellular] + 1.7693e-06 prot_Q6CLH2 [cytoplasm] => D-glucose [extracellular]
   Genes: BGL2 [Q6CLH2_KLULA]

31. exo-1,3-beta-glucan glucohydrase (No2)
   pmet_r_0370 [extracellular] + 1.7693e-06 prot_Q12628 [cytoplasm] => D-glucose [extracellular]
   Genes: EXG1 [EXG_KLULA]

32. exo-1,3-beta-glucan glucohydrase (No3)
   pmet_r_0370 [extracellular] + 1.7693e-06 prot_Q6CQH5 [cytoplasm] => D-glucose [extracellular]
   Genes: DSE4 [Q6CQH5_KLULA]

33. hexokinase (D-fructose:ATP) (No1)
   ATP + D-fructose + 4.4587e-06 prot_P33284 => ADP + D-fructose 6-phosphate + H+  (cytoplasm)
   Genes: HXK2 [HXK_KLULA]

34. hexokinase (D-mannose:ATP) (No1)
   ATP + D-mannose + 4.4587e-06 prot_P33284 => ADP + D-mannose 6-phosphate + H+  (cytoplasm)
   Genes: HXK2 [HXK_KLULA]

35. sucrose hydrolyzing enxyme (No1)
   H2O [extracellular] + sucrose [extracellular] + 8.0985e-08 prot_Q9Y746 [cytoplasm] => D-fructose [extracellular] + D-glucose [extracellular]
   Genes: SUC2 [INV_KLULA]

36. phosphopentomutase, EC 5.4.2.2, 5.4.2.7
   alpha-D-ribose 1-phosphate(2-) => ribose-5-phosphate  (cytoplasm)
   Genes: KLLA0_B12694g [Q6CVE3_KLULA] or PGM2 [YMR105C] or PRM15 [Q6CSF0_KLULA]

37. phosphopentomutase (reversible), EC 5.4.2.2, 5.4.2.7
   ribose-5-phosphate => alpha-D-ribose 1-phosphate(2-)  (cytoplasm)
   Genes: KLLA0_B12694g [Q6CVE3_KLULA] or PGM2 [YMR105C] or PRM15 [Q6CSF0_KLULA]